Lysine metabolism in Parabacteroides distasonis ERR1022281
Subsystem of AGORA2 Parabacteroides distasonis ERR1022281, a genome-scale metabolic model of Parabacteroides distasonis ERR1022281, version 2.01. It holds 7 reactions and 4 genes.
Reactions are grouped by the subsystem they have in other AGORA2 strains.

reaction | equation | compartment | EC | gene rule | PMID
L,L-diaminopimelate aminotransferase | LL-2,6-Diaminoheptanedioate + 2-Oxoglutarate <=> L-glutamate + H2O + H+ + 2,3,4,5-Tetrahydrodipicolinate | cytoplasm | 2.6.1.83 | ERR1022281.contigs.RAST.CDS.1813 | -
Dihydrodipicolinate reductase (NADPH), reversible | 2,3-Dihydrodipicolinate + H+ + NADPH <=> NADP+ + 2,3,4,5-Tetrahydrodipicolinate | cytoplasm | 1.3.1.26 | - | -
diaminopimelate epimerase | LL-2,6-Diaminoheptanedioate <=> meso-2,6-Diaminoheptanedioate | cytoplasm | 5.1.1.7 | ERR1022281.contigs.RAST.CDS.1812 | -
diaminopimelate decarboxylase | meso-2,6-Diaminoheptanedioate + H+ => CO2 + L-lysine | cytoplasm | 4.1.1.20 | ERR1022281.contigs.RAST.CDS.3980 | -
Lysine 2,3-aminomutase (EC 5.4.3.2) | L-lysine <=> (3S)-3,6-Diaminohexanoate | cytoplasm | 5.4.3.2 | ERR1022281.contigs.RAST.CDS.207 | -
dihydrodipicolinate synthase | L-Aspartate 4-semialdehyde + Pyruvate => 2,3-Dihydrodipicolinate + 2 H2O + H+ | cytoplasm | 4.3.3.7 | - | -
L-2-Amino-6-oxopimelate conversion to 2,3,4,5-Tetrahydrodipicolinate (spontaneous) | L-2-Amino-6-oxopimelate => H2O + H+ + 2,3,4,5-Tetrahydrodipicolinate | cytoplasm | - | - | -